# Csrp1
Organism: Mus musculus (translated from human by orthology)
Evidence: text mining, prediction, high-throughput screens or automatic expansion of pathway diagrams; not curated as such by hand
Identifier: P97315
Protein name: Cysteine and glycine-rich protein 1

Text-mined or predicted regulation:
Mtf1 (Metal regulatory transcription factor 1) induces transcription of Csrp1 [ExTRI; PMID 16221973]
Transcription factors without a cited paper, each regulates transcription of Csrp1: Cebpd, Myb, Nfkb1 [RegNetwork, TRED, DoRothEA confidence D]; Ctcf [ENCODE-proximal, PAZAR, DoRothEA confidence D]; E2f1 [ENCODE-proximal]; E2f4, Esr1, Foxa1, Foxp1, Gata2, Gata3, Hnf4a, Spi1, Stat1, Tal1, Tfap2c, Znf263 [PAZAR, DoRothEA confidence D]; Ets1 [PAZAR, ReMap, DoRothEA confidence B]; Klf1, Klf4, Klf9, Mbd3, Mnt, Tfap4, Vdr, Zhx1, Znf592 [ReMap, DoRothEA confidence D]; Zeb1 [ARACNe-GTEx, HOCOMOCO, ReMap, DoRothEA confidence B]